MapMan bin: Cell cycle organisation > DNA replication > elongation > DNA polymerase epsilon complex > catalytic component POL2/POLE1
Species: Salvia bowleyana
Database: MapMan bin assignment (PLAZA 5.0)
Identifier: 13.2.3.3.1
Parent bin: Cell cycle organisation > DNA replication > elongation > DNA polymerase epsilon complex

Genes assigned to this bin (1):
- SalBow3G0618
